Organism: Novacetimonas maltaceti. Proteins placed by automatic annotation (unreviewed entries).

Member: tRNA (guanine(46)-N(7))-methyltransferase (EC 2.1.1.33). Genes: trmB (KMAL_25880, A0A2S3VZR0)
  guanosine(46) in tRNA + S-adenosyl-L-methionine = N(7)-methylguanosine(46) in tRNA + S-adenosyl-L-homocysteine [RHEA:42708]

Pathway: N(7)-methylguanine-tRNA biosynthesis (trna modification) in Novacetimonas maltaceti.
